Aminosugar metabolism in Acaryochloris marina MBIC11017
Subsystem of AGORA2 Acaryochloris marina MBIC11017, a genome-scale metabolic model of Acaryochloris marina MBIC11017, version 2.01. It holds 11 reactions and 21 genes.

1. N-Acetylglucosamine-6-Phosphate Deacetylase, EC 3.5.1.25
   N-acetyl-D-glucosamine 6-phosphate(2-) + Water → Acetate + D-Glucosamine 6-phosphate  (cytosol)
   Genes: Acaryochloris_marina_MBIC11017__.RAST.CDS.832

2. Hexosaminidase, EC 3.2.1.52
   N,N-diacetylchitobiose + Water ⇌ 2 N-acetyl-D-glucosamine  (cytosol)
   Genes: Acaryochloris_marina_MBIC11017__.RAST.CDS.3079

3. N-Acetylglucosamine 2-Epimerase, EC 5.1.3.8
   N-acetyl-D-glucosamine ⇌ N-acetyl-D-mannosamine  (cytosol)
   Genes: Acaryochloris_marina_MBIC11017__.RAST.CDS.3844

4. UDP-N-acetyl-D-glucosamine 2-epimerase (Hydrolysis), EC 3.2.1.183, 5.1.3.14, 5.1.3.7
   Water + UDP-N-acetyl-alpha-D-glucosamine(2-) ⇌ N-acetyl-D-mannosamine + proton + UDP  (cytosol)
   Genes: Acaryochloris_marina_MBIC11017__.RAST.CDS.3117

5. Glutamine-Fructose-6-Phosphate Transaminase, EC 2.6.1.16
   D-Fructose 6-phosphate + L-glutamine → D-Glucosamine 6-phosphate + L-glutamate  (cytosol)
   Genes: Acaryochloris_marina_MBIC11017__.RAST.CDS.4577

6. UDP-N-Acetylglucosamine Diphosphorylase, EC 2.7.7.23
   N-Acetyl-D-glucosamine 1-phosphate + proton + UTP → Diphosphate + UDP-N-acetyl-alpha-D-glucosamine(2-)  (cytosol)
   Genes: Acaryochloris_marina_MBIC11017__.RAST.CDS.4876 and Acaryochloris_marina_MBIC11017__.RAST.CDS.4876

7. UDP-N-acetylglucosamine 2-epimerase, EC 5.1.3.14
   UDP-N-acetyl-alpha-D-glucosamine(2-) ⇌ UDP-N-acetyl-D-mannosamine  (cytosol)
   Genes: Acaryochloris_marina_MBIC11017__.RAST.CDS.3117

8. beta-1,4-N-acetylmannosaminyltransferase, EC 2.4.1.187
   UDP-N-acetyl-D-mannosamine + Undecaprenyl diphospho N-acetyl-glucosamine ⇌ N-Acetyl-beta-D-mannosaminyl-1,4-N-acetyl-D- glucosaminyldiphosphoundecaprenol + proton + UDP  (cytosol)
   Genes: Acaryochloris_marina_MBIC11017__.RAST.CDS.6392 or Acaryochloris_marina_MBIC11017__.RAST.CDS.286 or Acaryochloris_marina_MBIC11017__.RAST.CDS.2680

9. UDP-N-Acetylglucosamine 4-Epimerase, EC 5.1.3.7
   UDP-N-acetyl-alpha-D-glucosamine(2-) ⇌ UDP-N-acetyl-D-galactosamine(2-)  (cytosol)
   Genes: Acaryochloris_marina_MBIC11017__.RAST.CDS.4483 or Acaryochloris_marina_MBIC11017__.RAST.CDS.5775 or Acaryochloris_marina_MBIC11017__.RAST.CDS.3612 or Acaryochloris_marina_MBIC11017__.RAST.CDS.2171 or Acaryochloris_marina_MBIC11017__.RAST.CDS.5766 or Acaryochloris_marina_MBIC11017__.RAST.CDS.2702 or Acaryochloris_marina_MBIC11017__.RAST.CDS.370 or Acaryochloris_marina_MBIC11017__.RAST.CDS.2173 or Acaryochloris_marina_MBIC11017__.RAST.CDS.2040 or Acaryochloris_marina_MBIC11017__.RAST.CDS.5584

10. UDP-N-acetylglucosamine acyltransferase, EC 2.3.1.129
   (R)-3-Hydroxytetradecanoyl-[acyl-carrier protein] + UDP-N-acetyl-alpha-D-glucosamine(2-) ⇌ acyl carrier protein + UDP-3-O-(3-hydroxytetradecanoyl)-N-acetylglucosamine  (cytosol)
   Genes: Acaryochloris_marina_MBIC11017__.RAST.CDS.561

11. UDP-N-acetylglucosamine 1-carboxyvinyltransferase (EC 2.5.1.7)
   Phosphoenolpyruvate + UDP-N-acetyl-alpha-D-glucosamine(2-) ⇌ hydrogenphosphate + UDP-N-acetyl-3-O-(1-carboxyvinyl)-D-glucosamine  (cytosol)
   Genes: Acaryochloris_marina_MBIC11017__.RAST.CDS.919

Genes: Acaryochloris_marina_MBIC11017__.RAST.CDS.3844, Acaryochloris_marina_MBIC11017__.RAST.CDS.832, Acaryochloris_marina_MBIC11017__.RAST.CDS.3079, Acaryochloris_marina_MBIC11017__.RAST.CDS.4577, Acaryochloris_marina_MBIC11017__.RAST.CDS.6392, Acaryochloris_marina_MBIC11017__.RAST.CDS.286, Acaryochloris_marina_MBIC11017__.RAST.CDS.2680, Acaryochloris_marina_MBIC11017__.RAST.CDS.3117, Acaryochloris_marina_MBIC11017__.RAST.CDS.4483, Acaryochloris_marina_MBIC11017__.RAST.CDS.5775, Acaryochloris_marina_MBIC11017__.RAST.CDS.3612, Acaryochloris_marina_MBIC11017__.RAST.CDS.2171, Acaryochloris_marina_MBIC11017__.RAST.CDS.5766, Acaryochloris_marina_MBIC11017__.RAST.CDS.2702, Acaryochloris_marina_MBIC11017__.RAST.CDS.370, Acaryochloris_marina_MBIC11017__.RAST.CDS.2173, Acaryochloris_marina_MBIC11017__.RAST.CDS.2040, Acaryochloris_marina_MBIC11017__.RAST.CDS.5584, Acaryochloris_marina_MBIC11017__.RAST.CDS.561, Acaryochloris_marina_MBIC11017__.RAST.CDS.919, Acaryochloris_marina_MBIC11017__.RAST.CDS.4876